# RNA processing > RNA surveillance > exosome complex > associated co-factor activities > SUPERKILLER (SKI) regulation complex

Organism: Beta vulgaris
Source: MapMan bin assignment (PLAZA 5.0)

RNA processing > RNA surveillance > exosome complex > associated co-factor activities > SUPERKILLER (SKI) regulation complex > RNA helicase component SKI2 (1):
EL10Ac7g16109

RNA processing > RNA surveillance > exosome complex > associated co-factor activities > SUPERKILLER (SKI) regulation complex > component SKI3 (1):
EL10Ac1g01856

RNA processing > RNA surveillance > exosome complex > associated co-factor activities > SUPERKILLER (SKI) regulation complex > component SKI8/VIP3 (1):
EL10Ac2g02619

RNA processing > RNA surveillance > exosome complex > associated co-factor activities > SUPERKILLER (SKI) regulation complex > associated EXO9 interaction GTPase (SKI7) (1):
EL10Ac2g03735

Identifier: 16.4.1.2.6
Parent bin: RNA processing > RNA surveillance > exosome complex > associated co-factor activities
Child terms with annotated genes: RNA processing > RNA surveillance > exosome complex > associated co-factor activities > SUPERKILLER (SKI) regulation complex > RNA helicase component SKI2 (1); RNA processing > RNA surveillance > exosome complex > associated co-factor activities > SUPERKILLER (SKI) regulation complex > component SKI3 (1); RNA processing > RNA surveillance > exosome complex > associated co-factor activities > SUPERKILLER (SKI) regulation complex > component SKI8/VIP3 (1); RNA processing > RNA surveillance > exosome complex > associated co-factor activities > SUPERKILLER (SKI) regulation complex > associated EXO9 interaction GTPase (SKI7) (1)
